Organism: Sorghum bicolor

Inferred computationally, by protein orthology, from the curated rice pathway; names of forms and residue numbers follow that pathway's proteins.

Steps in order:

Step 1. threonine ammonia-lyase
L-Thr -> 2OBUTA + NH3
Compartment: cytosol
Enzyme or catalyst: LOC8062907, threonine deaminase activity (EC 4.3.1.19)
Where:
  L-Thr = L-threonine zwitterion
  2OBUTA = 2-oxobutanoate
Followed by: step 2

Step 2. acetolactate synthase
2OBUTA + PYR -> 2-aceto-2-hydroxy-butyrate + CO2
Compartment: cytosol
Enzyme or catalyst: acetolactate synthase, acetolactate synthase activity (EC 2.2.1.6)
Where:
  PYR = pyruvate
  2-aceto-2-hydroxy-butyrate = (S)-2-acetyl-2-hydroxybutanoic acid
  acetolactate synthase = any of LOC8056510, LOC8056085, LOC8084050, SORBI_3002G429000, LOC110436275, LOC8075118, LOC8084715, LOC8076982
Followed by: step 3

Step 3. ketol-acid reductoisomerase
2-aceto-2-hydroxy-butyrate + NADPH + H+ -> 2,3-dihydroxy-3-methylvalerate + NADP+
Compartment: cytosol
Enzyme or catalyst: ketol-acid reductoisomerase, ketol-acid reductoisomerase activity (EC 1.1.1.86)
Where:
  2,3-dihydroxy-3-methylvalerate = (2R,3R)-2,3-dihydroxy-3-methylpentanoic acid
  ketol-acid reductoisomerase = any of LOC8083782, LOC8058252
Followed by: step 4

Step 4. dihydroxy-acid dehydratase
2,3-dihydroxy-3-methylvalerate -> 2-keto-3-methyl-valerate + H2O
Compartment: cytosol
Enzyme or catalyst: LOC8057977, dihydroxy-acid dehydratase activity (EC 4.2.1.9)
Where:
  2-keto-3-methyl-valerate = (S)-3-methyl-2-oxovaleric acid
Followed by: step 5

Step 5. branched-chain amino acid aminotransferase
2-keto-3-methyl-valerate + L-Glu -> L-Ile + 2OG
Compartment: cytosol
Enzyme or catalyst: branched-chain-amino-acid transaminase, branched-chain-amino-acid:2-oxoglutarate transaminase activity (EC 2.6.1.42)
Where:
  L-Glu = L-glutamate(1-)
  L-Ile = L-isoleucine zwitterion
  2OG = 2-oxoglutarate(2-)
  branched-chain-amino-acid transaminase = any of LOC110431692, LOC8064642, LOC110431942

Genes (15): LOC110431692, LOC110431942, LOC110436275, LOC8056085, LOC8056510, LOC8057977, LOC8058252, LOC8062907, LOC8064642, LOC8075118, LOC8076982, LOC8083782, LOC8084050, LOC8084715, SORBI_3002G429000

These steps make up the pathway: Isoleucine biosynthesis from threonine
Plant Reactome R-SBI-1119460; GO: L-isoleucine biosynthetic process (GO:1901705)

Parent pathway: Amino acid biosynthesis